A KEGG organism pathway
Organism: Shewanella khirikhana (Prokaryotes > Bacteria > other Gammaproteobacteria > Shewanella)
Genes are placed on KEGG's reference pathway by orthology. The organism may not use every step.

Reactions
- UDP-glucose <=> UDP-glucuronate. UDP-glucose + H2O + 2 NAD+ <=> UDP-glucuronate + 2 NADH + 2 H+ (R00286, EC 1.1.1.22). Catalysed by UDPglucose 6-dehydrogenase: ywqF (STH12_02002).
- D-Glucose 1-phosphate => UDP-glucose. UTP + D-Glucose 1-phosphate <=> Diphosphate + UDP-glucose (R00289, EC 2.7.7.9). Catalysed by UTP--glucose-1-phosphate uridylyltransferase: galU (STH12_01973).
- 2,5-Dioxopentanoate => 2-Oxoglutarate. 2,5-Dioxopentanoate + NADP+ + H2O <=> 2-Oxoglutarate + NADPH + H+ (R00264, EC 1.2.1.26). Catalysed by 2,5-dioxopentanoate dehydrogenase: aldH (STH12_01172).
- D-Ribulose 5-phosphate <=> D-Xylulose 5-phosphate (R01529, EC 5.1.3.1). Catalysed by ribulose-phosphate 3-epimerase: rpe (STH12_03295).

This pathway is Pentose and glucuronate interconversions - Shewanella khirikhana.
KEGG pathway skh00040
Class: Metabolism > Carbohydrate metabolism
